Pentose phosphate pathway in Commensalibacter melissae

Class: Carbohydrate degradation. Proteins placed by automatic annotation (unreviewed entries).

Sub-pathway: D-ribose 5-phosphate from D-ribulose 5-phosphate (non-oxidative stage)
Step 1 of 1: ribose-5-phosphate isomerase (EC 5.3.1.6). Genes: rpiA (DK869_07015, A0A318MWD7)
  aldehydo-D-ribose 5-phosphate = D-ribulose 5-phosphate [RHEA:14657]

Sub-pathway: D-glyceraldehyde 3-phosphate and beta-D-fructose 6-phosphate from D-ribose 5-phosphate and D-xylulose 5-phosphate (non-oxidative stage)
Step 2 of 3: transaldolase (EC 2.2.1.2). Genes: tal (DK869_06985, A0A318MW23)
  D-sedoheptulose 7-phosphate + D-glyceraldehyde 3-phosphate = D-erythrose 4-phosphate + beta-D-fructose 6-phosphate [RHEA:17053]

Sub-pathway: D-ribulose 5-phosphate from D-glucose 6-phosphate (oxidative stage)
Step 1 of 3: glucose-6-phosphate dehydrogenase (NADP(+)) (EC 1.1.1.49); glucose-6-phosphate dehydrogenase [NAD(P)(+)] (EC 1.1.1.363). Genes: zwf (DK869_02795, A0A318NEF6)
  D-glucose 6-phosphate + NADP(+) = 6-phospho-D-glucono-1,5-lactone + NADPH + H(+) [RHEA:15841]
Step 2 of 3: 6-phosphogluconolactonase (EC 3.1.1.31). Genes: pgl (DK869_07010, A0A318MYE7)
  6-phospho-D-glucono-1,5-lactone + H2O = 6-phospho-D-gluconate + H(+) [RHEA:12556]

Not placed at a step:
Other members. Genes: gnd (DK869_06990, A0A318N1C4)
